Organism: Magnolia biondii
Source: MapMan bin assignment (PLAZA 5.0)

C-24 methyltransferase (1):
MBI05_g03214_MAGBIO

Obtusifoliol 14-alpha demethylase (1):
MBI07_g13941_MAGBIO

Delta14 reductase (1):
MBI17_g11100_MAGBIO

Delta8-delta7 isomerase (1):
MBI07_g42009_MAGBIO

C-5 desaturase (3):
MBI09_g03807_MAGBIO, MBI16_g39633_MAGBIO, MBI16_g42520_MAGBIO

Delta7 reductase (1):
MBI13_g01741_MAGBIO

Delta24 reductase (1):
MBI03_g24012_MAGBIO

C-22 desaturase (1):
MBI10_g02219_MAGBIO

MapMan bin: Lipid metabolism > phytosterol biosynthesis > plant sterol pathway
Identifier: 5.5.1
Parent bin: Lipid metabolism > phytosterol biosynthesis
Child terms with annotated genes: Lipid metabolism > phytosterol biosynthesis > plant sterol pathway > sterol C-24 methyltransferase (1); Lipid metabolism > phytosterol biosynthesis > plant sterol pathway > obtusifoliol 14-alpha demethylase (1); Lipid metabolism > phytosterol biosynthesis > plant sterol pathway > sterol delta14 reductase (1); Lipid metabolism > phytosterol biosynthesis > plant sterol pathway > sterol delta8-delta7 isomerase (1); Lipid metabolism > phytosterol biosynthesis > plant sterol pathway > delta7-sterol C-5 desaturase (3); Lipid metabolism > phytosterol biosynthesis > plant sterol pathway > sterol delta7 reductase (1); Lipid metabolism > phytosterol biosynthesis > plant sterol pathway > sterol delta24 reductase (1); Lipid metabolism > phytosterol biosynthesis > plant sterol pathway > sterol C-22 desaturase (1)
